MapMan bin: Protein homeostasis > ubiquitin-proteasome system > ubiquitin-fold protein conjugation > ubiquitin conjugation (ubiquitylation) > polyubiquitination > Ubc13-Uev1 conjugating E2 complex > component Uev1
Species: Phyllostachys edulis
Database: MapMan bin assignment (PLAZA 5.0)
Identifier: 19.2.2.1.5.1.2
Parent bin: Protein homeostasis > ubiquitin-proteasome system > ubiquitin-fold protein conjugation > ubiquitin conjugation (ubiquitylation) > polyubiquitination > Ubc13-Uev1 conjugating E2 complex

Genes assigned to this bin (9):
PH02Gene42348, PH02Gene13899, PH02Gene34135, PH02Gene36722, PH02Gene09909, PH02Gene01128, PH02Gene09229, PH02Gene13623, PH02Gene23667
